EMBL GEMs Novosphingobium nitrogenifigens DSM 19370, a genome-scale metabolic model of Novosphingobium nitrogenifigens DSM 19370: subsystems with one or two reactions
The model file names no subsystems; reactions are grouped by the subsystem or pathway that their identifiers have in BiGG, VMH, KEGG or MetaCyc, so a group may be only a fragment of its pathway.

Benzoate degradation
1. 3-oxoadipyl-CoA thiolase (3OXCOAT), EC 2.3.1.174
   Coenzyme A + 3-Oxoadipyl-CoA => Acetyl-CoA + Succinyl-CoA  (cytosol)
   Genes: WP_008067411.1 or WP_008071273.1

Urea cycle and metabolism of amino groups
1. 4-Aminobutyraldehyde:NAD+ oxidoreductase (4ABUTD), EC 1.2.1.3
   4-Aminobutanal + H2O + Nicotinamide adenine dinucleotide phosphate => 4-Aminobutanoate + 2 H+ + Nicotinamide adenine dinucleotide phosphate - reduced  (cytosol)
   Genes: WP_036500316.1

Aminosugars metabolism
1. Phosphoacetylglucosamine mutase (ACGAMPM), EC 5.4.2.3
   N-Acetyl-D-glucosamine 6-phosphate <=> N-Acetyl-D-glucosamine 1-phosphate  (cytosol)

Propanoate metabolism
1. Acetyl-CoA synthase (propionate) (ACS2), EC 6.2.1.17
   ATP + Coenzyme A + Propionate (n-C3:0) => AMP + Propanoyl-CoA + Diphosphate  (cytosol)
   Genes: WP_018076149.1
2. (S)-Methylmalonate semialdehyde:NAD+ oxidoreductase (CoA-propanoylating) (MMTSAO), EC 1.2.1.27
   Coenzyme A + Nicotinamide adenine dinucleotide + (S)-Methylmalonate semialdehyde => CO2 + Nicotinamide adenine dinucleotide - reduced + Propanoyl-CoA  (cytosol)
   Genes: WP_008068019.1

Nucleotide Metabolism
1. Adenylate kinase (Inorganic triphosphate) (ADK2), EC 2.7.4.3
   AMP + Inorganic triphosphate <=> ADP + Diphosphate  (cytosol)
   Genes: WP_008067209.1
2. CTP synthase  NH3 (CTPS1), EC 6.3.4.2
   ATP + Ammonium + UTP => ADP + CTP + 2 H+ + Phosphate  (cytosol)
   Genes: WP_008066305.1

Nucleotides
1. Adenylate kinase (d form) (ADKd)
   DAMP + DATP <=> 2 DADP  (cytosol)
   Genes: WP_008067209.1
2. Sulfate adenylyltransferase (SADT), EC 2.7.7.4
   ATP + H+ + Sulfate => Adenosine 5'-phosphosulfate + Diphosphate  (cytosol)
   Genes: WP_008065509.1 and WP_008065510.1

Coenzymes and prosthetic groups
1. 4 amino 5 hydroxymethyl 2 methylpyrimidine synthetase (AHMMPS_1)
   5-amino-1-(5-phospho-D-ribosyl)imidazole + H2O => 4-Amino-5-hydroxymethyl-2-methylpyrimidine + Glycolaldehyde + 0.5 O2 + Phosphate  (cytosol)
   Genes: WP_008066618.1

Purine metabolism (De novo)
1. Phosphoribosylaminoimidazole carboxylase  ATP dependent (AIRC1)
   5-amino-1-(5-phospho-D-ribosyl)imidazole + ATP + CO2 + H2O => 5-amino-1-(5-phospho-D-ribosyl)imidazole-4-carboxylate + ADP + 2 H+ + Phosphate  (cytosol)
   Genes: WP_018075722.1 and WP_018075723.1

IMP Biosynthesis
1. Phosphoribosylaminoimidazole carboxylase (AIRCr), EC 4.1.1.21
   5-amino-1-(5-phospho-D-ribosyl)imidazole + CO2 <=> 5-amino-1-(5-phospho-D-ribosyl)imidazole-4-carboxylate + H+  (cytosol)
   Genes: WP_018075722.1 and WP_018075723.1

Glycerolipid metabolism
1. Alcohol dehydrogenase  glycerol  NADP (ALCD19y), EC 1.1.1.72
   D-Glyceraldehyde + H+ + Nicotinamide adenine dinucleotide phosphate - reduced => Glycerol + Nicotinamide adenine dinucleotide phosphate  (cytosol)
   Genes: WP_008068124.1
2. D-Glyceraldehyde dehydrogenase (GLYALDDr), EC 1.2.1.3
   D-Glyceraldehyde + H2O + Nicotinamide adenine dinucleotide => (R)-Glycerate + 2 H+ + Nicotinamide adenine dinucleotide - reduced  (cytosol)
   Genes: WP_008071905.1 or WP_036500316.1

Redox Metabolism
1. Peroxidase (multiple substrates) (PRDX), EC 1.11.1.7
   Hydrogen peroxide + Methanol => Formaldehyde + 2 H2O  (cytosol)
   Genes: WP_018075664.1
2. Aldehyde dehydrogenase  formaldehyde  NAD (ALDD1), EC 1.2.1.46
   Formaldehyde + H2O + Nicotinamide adenine dinucleotide => Formate + 2 H+ + Nicotinamide adenine dinucleotide - reduced  (cytosol)
   Genes: WP_008068968.1 or WP_008071905.1

Glycine, serine and threonine metabolism
1. Betaine-aldehyde dehydrogenase (BETALDHx), EC 1.2.1.8
   Betaine aldehyde + H2O + Nicotinamide adenine dinucleotide => Glycine betaine + 2 H+ + Nicotinamide adenine dinucleotide - reduced  (cytosol)
   Genes: WP_008071905.1
2. Glycine-cleavage complex (GCCa), EC 1.4.4.2
   Glycine + H+ + Lipoylprotein => CO2 + S Aminomethyldihydrolipoylprotein  (cytosol)
   Genes: WP_008066590.1 and WP_008066593.1 and WP_018075383.1

Alternate Carbon and Nitrogen source, Amines and Polyamines Metabolism
1. Betaine-aldehyde dehydrogenase (BETALDHy), EC 1.2.1.8
   Betaine aldehyde + H2O + Nicotinamide adenine dinucleotide phosphate => Glycine betaine + 2 H+ + Nicotinamide adenine dinucleotide phosphate - reduced  (cytosol)
   Genes: WP_008071905.1

Starch and sucrose metabolism
1. Beta-glucosidase (BGLA), EC 3.2.1.74
   H2O + Cellobiose => 2 D-Glucose  (cytosol)
   Genes: WP_018076047.1
2. Alpha glucosidase (MALT), EC 3.2.1.20
   H2O + Maltose => 2 D-Glucose  (cytosol)
   Genes: WP_008067157.1

Cellulose Metabolism
1. Celluase (CELASE2)
   2 H2O + Cellulose (n=6 repeating units) => 3 Cellobiose  (cytosol)

Other Amino Acid Metabolism
1. Choline dehydrogenase (CHOLD), EC 1.1.1.1
   Choline + Nicotinamide adenine dinucleotide => Betaine aldehyde + H+ + Nicotinamide adenine dinucleotide - reduced  (cytosol)
2. G glutamyltransferase (GTMLT), EC 2.3.2.2
   L-Alanine + Reduced glutathione => Cys-Gly + 5 L Glutamyl L alanine  (cytosol)
   Genes: WP_008066975.1 and WP_008070060.1

Pyrimidine metabolism
1. DCTP deaminase (DCTPD2), EC 3.5.4.13
   CTP + H+ + H2O => Ammonium + UTP  (cytosol)
   Genes: WP_008069163.1

Purine metabolism
1. Deoxyguanosine kinase (DGNSK), EC 2.7.1.113, 2.7.1.145, 2.7.1.74
   ATP + Deoxyguanosine => ADP + DGMP + H+  (cytosol)
2. Gnnuc (GNNUC), EC 3.2.2.8
   Guanosine + H2O => Guanine + D-Ribose  (cytosol)
   Genes: WP_008068452.1

Folate biosynthesis
1. Dihydroneopterin aldolase (DHNPA_1)
   Dihydroneopterin => Glycolaldehyde + 2 Amino 4 hydroxy 6 hydroxymethyl 7 8 dihydropteridine  (cytosol)
2. Dihydropteroate synthase (DHPS)
   4-Aminobenzoate + 2 Amino 4 hydroxy 6 hydroxymethyl 7 8 dihydropteridine => Dihydropteroate + H2O  (cytosol)
   Genes: WP_008066604.1

UTP/CTP de novo Synthesis
1. DHORD3, EC 1.3.3.1
   (S)-Dihydroorotate + Menaquinone 6 <=> Orotate + Menaquinol 6  (cytosol)
   Genes: WP_008070062.1

Riboflavin metabolism
1. GTP cyclohydrolase II (GTPCII)
   GTP + 3 H2O => Formate + 2 H+ + Diphosphate + 2 5 Diamino 6 hydroxy 4 5 phosphoribosylamino pyrimidine  (cytosol)
   Genes: WP_008066089.1 or WP_008071077.1
2. Diaminohydroxyphosphoribosylaminopyrimidine deaminase (DHPPDA)
   H+ + H2O + 2 5 Diamino 6 hydroxy 4 5 phosphoribosylamino pyrimidine => 5-Amino-6-(5'-phosphoribosylamino)uracil + Ammonium  (cytosol)
   Genes: WP_008070724.1

Fatty Acid Metabolism
1. FAS200
   3 H+ + Malonyl-CoA + 2 Nicotinamide adenine dinucleotide phosphate - reduced + Octadecanoate (n-C18:0) => CO2 + Coenzyme A + H2O + 2 Nicotinamide adenine dinucleotide phosphate + Arachidic acid  (cytosol)

Fatty acid synthesis
1. Fatty acid biosynthesis (n-C20:0) (FASC200ACP)
   3 H+ + Malonyl-[acyl-carrier protein] + 2 Nicotinamide adenine dinucleotide phosphate - reduced + Octadecanoyl-ACP (n-C18:0ACP) => Acyl carrier protein + CO2 + H2O + 2 Nicotinamide adenine dinucleotide phosphate + Eicosanoyl-ACP (n-C20:0)  (cytosol)

Methane metabolism
1. Formate dehydrogenase (FDH), EC 1.2.1.2
   Formate + Nicotinamide adenine dinucleotide => CO2 + Nicotinamide adenine dinucleotide - reduced  (cytosol)
   Genes: WP_008068611.1 and WP_008070401.1

Photosynthesis
1. Ferredoxin---NADP+ reductase (FNOR), EC 1.18.1.2
   H+ + Nicotinamide adenine dinucleotide phosphate + 2 Reduced ferredoxin <=> Nicotinamide adenine dinucleotide phosphate - reduced + 2 Oxidized ferredoxin  (cytosol)

Respiratory chain
1. FRDO, EC 1.18.1.2
   Nicotinamide adenine dinucleotide phosphate + Reduced ferredoxin <=> H+ + Nicotinamide adenine dinucleotide phosphate - reduced + Oxidized ferredoxin  (cytosol)
   Genes: WP_008066702.1 and WP_008066708.1

One carbon pool by folate
1. Glycine cleavage complex (GCCb), EC 2.1.2.10
   5,6,7,8-Tetrahydrofolate + S Aminomethyldihydrolipoylprotein => 5,10-Methylenetetrahydrofolate + Ammonium + Dihydrolipolprotein  (cytosol)
   Genes: WP_008067927.1 or WP_026167050.1

Glyoxylate and dicarboxylate metabolism
1. Glyoxylate oxidase (GLXO1)
   Glyoxylate + H2O + Nicotinamide adenine dinucleotide => 2 H+ + Nicotinamide adenine dinucleotide - reduced + Oxalate  (cytosol)
   Genes: WP_008071905.1 or WP_036500316.1

Glutathione metabolism
1. Glutathione peridoxase (GTHPi), EC 1.11.1.9
   2 Reduced glutathione + Hydrogen peroxide => Oxidized glutathione + 2 H2O  (cytosol)
   Genes: WP_008066692.1
2. 5-Oxoproline amidohydrolase (ATP-hydrolysing) (ir) (OPAH), EC 3.5.2.9
   ATP + 2 H2O + 5-Oxoproline => ADP + L-Glutamate + H+ + Phosphate  (cytosol)
   Genes: WP_008068628.1 or WP_008068629.1

Tyrosine metabolism
1. 2-hydroxyhepta-2,4-diene-1,7-dioate isomerase (HHDDI)
   2-Hydroxyhepta-2-4-dienedioate <=> 2-Oxohept-3-ene-1,7-dioate  (cytosol)
   Genes: WP_008069796.1
2. 2-oxo-hept-3-ene-1,7-dioate hydratase (OHEDH), EC 4.2.1.-
   H2O + 2-Oxohept-3-ene-1,7-dioate => 2,4-Dihydroxyhept-2-enedioate  (cytosol)
   Genes: WP_008070789.1

Terpenoid backbone biosynthesis
1. Hydroxymethylglutaryl-CoA lyase (HMGL), EC 4.1.3.4
   Hydroxymethylglutaryl CoA => Acetoacetate + Acetyl-CoA  (cytosol)
   Genes: WP_008066996.1

Fructose and mannose metabolism
1. Mannose 1 phosphate guanylyltransferase (MAN1PT), EC 2.7.7.13
   GTP + H+ + D-Mannose 1-phosphate => GDP-D-mannose + Diphosphate  (cytosol)
   Genes: WP_008066379.1

Inositol phosphate metabolism
1. Myo Inositol 1 phosphate synthase (MI1PS), EC 5.5.1.4
   D-Glucose 6-phosphate => 1D-myo-Inositol 1-phosphate  (cytosol)
   Genes: WP_008069271.1

1 2 Propanediol Catabolism
1. Methylmalonate-semialdehyde dehydrogenase (propanol) (MMSAD2), EC 1.2.1.87
   Coenzyme A + Nicotinamide adenine dinucleotide + Propanal <=> H+ + Nicotinamide adenine dinucleotide - reduced + Propanoyl-CoA  (cytosol)
   Genes: WP_008068463.1

Inositol Metabolism
1. Methylmalonate-semialdehyde dehydrogenase (malonic semialdehyde) (MMSAD3), EC 1.2.1.27
   Coenzyme A + Malonate semialdehyde + Nicotinamide adenine dinucleotide => Acetyl-CoA + CO2 + Nicotinamide adenine dinucleotide - reduced  (cytosol)
   Genes: WP_008068463.1

NAD Metabolism
1. Nicotinate-mononucleotide adenylyltransferase (NADS2), EC 6.3.5.1
   ATP + Deamino-NAD+ + L-Glutamine + H2O => AMP + L-Glutamate + H+ + Nicotinamide adenine dinucleotide + Diphosphate  (cytosol)
   Genes: WP_008069729.1
2. Nicotinamide ribonucleotide phosphohydrolase (NMNHYD), EC 3.1.3.5
   H2O + NMN => Phosphate + N Ribosylnicotinamide C11H15N2O5  (cytosol)

Other
1. Ammomnium proton dissociation (NH3c)
   H+ + Ammonia <=> Ammonium  (cytosol)
   Genes: none (spontaneous)

Biomass and maintenance functions
1. Nucleoside-triphosphatase (ATP) (NTP1), EC 3.6.4.9
   ATP + H2O => ADP + H+ + Phosphate  (cytosol)
   Genes: WP_008066247.1 or WP_008069311.1 or WP_008069436.1
2. ATP maintenance requirement (ATPM), EC 3.6.1.15, 3.6.1.3, 3.6.1.5
   ATP + H2O => ADP + H+ + Phosphate  (cytosol)
   Genes: none (spontaneous)

Respiration
1. Polyphosphate kinase (PPK2r)
   ATP + Diphosphate => ADP + Inorganic triphosphate  (cytosol)
   Genes: WP_008066784.1 or WP_008071073.1
2. Polyphosphate kinase (PPKr)
   ATP + Phosphate => ADP + Diphosphate  (cytosol)
   Genes: WP_008071073.1

Oxidoreduction of electron transfer metabolites
1. Succinyl-coA reductase (NADPH) (SSCOARy), EC 1.2.1.76
   H+ + Nicotinamide adenine dinucleotide phosphate - reduced + Succinyl-CoA <=> Coenzyme A + Nicotinamide adenine dinucleotide phosphate + Succinic semialdehyde  (cytosol)
   Genes: WP_008068031.1

SUC transport
1. Sucrose transport in via ABC transport (SUCRabc)
   ATP [cytosol] + H2O [cytosol] + Sucrose [extracellular space] => ADP [cytosol] + H+ [cytosol] + Phosphate [cytosol] + Sucrose [cytosol]

Cofactor and Prosthetic Group Metabolism
1. Hydrogen peroxide reductase (thioredoxin) (THIORDXi), EC 1.11.1.16
   Hydrogen peroxide + Reduced thioredoxin => 2 H2O + Oxidized thioredoxin  (cytosol)
   Genes: (WP_008066384.1 and WP_018075563.1) or (WP_008066442.1 and WP_008066769.1) or (WP_008066442.1 and WP_018075563.1) or (WP_018075477.1 and WP_018075563.1)

Tryptophan metabolism
1. Tryptophan transaminase (TRPTA), EC 2.6.1.27
   2-Oxoglutarate + L-Tryptophan <=> L-Glutamate + Indolepyruvate  (cytosol)
   Genes: WP_008066355.1

UREA CYCLE
1. Urease (UREA), EC 3.5.1.5
   2 H+ + H2O + Urea => CO2 + 2 Ammonium  (cytosol)
   Genes: (WP_008065261.1 and WP_008065264.1 and WP_008065266.1) or (WP_008065260.1 and WP_008065261.1 and WP_008065264.1 and WP_008065266.1 and WP_008065269.1 and WP_008065270.1 and WP_018075309.1)

Aromatic Compounds Degradation, B Ketoadipate pathway
1. Vanillateoxygen oxidoreductase  demethylating (VNTDM), EC 1.14.13.82
   H+ + Nicotinamide adenine dinucleotide - reduced + O2 + Vanillate => Formaldehyde + H2O + Nicotinamide adenine dinucleotide + 3,4-Dihydroxybenzoate  (cytosol)
   Genes: WP_008067557.1 and WP_008071396.1